# Viral life cycle - HIV-1 - Acidobacterium capsulatum
KEGG pathway aca03250
Organism: Acidobacterium capsulatum (Prokaryotes > Bacteria > Acidobacteriota > Acidobacterium)
Genes are placed on KEGG's reference pathway by orthology. The organism may not use every step.
Class: Genetic Information Processing > Information processing in viruses

Genes:
- ACP_0095: peptidyl-prolyl cis-trans isomerase, cyclophilin-type, putative [K03767; EC 5.2.1.8]
- ACP_0096: peptidylprolyl cis-trans isomerase, cyclophilin-type, putative [K03767; EC 5.2.1.8]
